EMBL GEMs Kocuria polaris CMS 76or, a genome-scale metabolic model of Kocuria polaris CMS 76or: subsystems with one or two reactions
The model file names no subsystems; reactions are grouped by the subsystem or pathway that their identifiers have in BiGG, VMH, KEGG or MetaCyc, so a group may be only a fragment of its pathway.

Benzoate degradation
- CoA + 3-Oxoadipyl-CoA -> Acetyl-CoA + Succinyl-CoA in the cytosol. 3-oxoadipyl-CoA thiolase (EC 2.3.1.174), encoded by WP_035927958.1.

Urea cycle and metabolism of amino groups
- 4-Aminobutanal + H2O + NADP+ -> 4-Aminobutanoate + 2 H+ + NADPH in the cytosol. 4-Aminobutyraldehyde:NAD+ oxidoreductase (EC 1.2.1.3), encoded by WP_035926457.1.

Tyrosine metabolism
- 5-Carboxymethyl-2-hydroxymuconate -> 5-Carboxy-2-oxohept-3-enedioate in the cytosol. 5 carboxymethyl 2 hydroxymuconate delta isomerase (EC 5.3.3.10), no gene assigned.
- 2-Hydroxyhepta-2-4-dienedioate <-> 2-Oxohept-3-ene-1,7-dioate in the cytosol. 2-hydroxyhepta-2,4-diene-1,7-dioate isomerase, encoded by WP_035928896.1.

Aminosugars metabolism
- N-Acetyl-D-glucosamine 6-phosphate <-> N-Acetyl-D-glucosamine 1-phosphate in the cytosol. Phosphoacetylglucosamine mutase (EC 5.4.2.3), encoded by WP_031282958.1.

Propanoate metabolism
- ATP + CoA + Propionate (n-C3:0) -> AMP + Propanoyl-CoA + Diphosphate in the cytosol. Acetyl-CoA synthase (propionate) (EC 6.2.1.17), encoded by WP_035924071.1 or WP_035925083.1 or WP_035926096.1.
- CoA + NAD+ + (S)-Methylmalonate semialdehyde -> CO2 + NADH + Propanoyl-CoA in the cytosol. (S)-Methylmalonate semialdehyde:NAD+ oxidoreductase (CoA-propanoylating) (EC 1.2.1.27), encoded by WP_017832720.1.

Pyruvate Met
- Acetyl phosphate + H2O -> Acetate + H+ + Phosphate in the cytosol. Acylphosphatase (2) (EC 3.6.1.7), encoded by WP_017833480.1.

Thiamine metabolism
- 5-amino-1-(5-phospho-D-ribosyl)imidazole + 2 H+ -> 4-Amino-5-hydroxymethyl-2-methylpyrimidine + Glycolaldehyde + Phosphate in the cytosol. 4 amino 5 hydroxymethyl 2 methylpyrimidine synthetase, no gene assigned.

Coenzymes and prosthetic groups
- 5-amino-1-(5-phospho-D-ribosyl)imidazole + H2O -> 4-Amino-5-hydroxymethyl-2-methylpyrimidine + Glycolaldehyde + 0.5 O2 + Phosphate in the cytosol. 4 amino 5 hydroxymethyl 2 methylpyrimidine synthetase, no gene assigned.

IMP Biosynthesis
- 5-amino-1-(5-phospho-D-ribosyl)imidazole + CO2 <-> 5-amino-1-(5-phospho-D-ribosyl)imidazole-4-carboxylate + H+ in the cytosol. Phosphoribosylaminoimidazole carboxylase (EC 4.1.1.21), encoded by (WP_035927148.1 and WP_052132949.1) or (WP_035927148.1 and WP_081994453.1).

Tryptophan metabolism
- H2O + NAD+ + Indole 3 acetaldehyde -> 2 H+ + NADH + Indole 3 acetate in the cytosol. Aldehyde dehydrogenase (indole-3-acetaldehyde, NAD) (EC 1.2.1.3), encoded by WP_035929995.1.
- 2-Oxoglutarate + L-Tryptophan <-> L-Glutamate + Indolepyruvate in the cytosol. Tryptophan transaminase (EC 2.6.1.27), encoded by WP_017833150.1 or WP_035923667.1 or WP_052132653.1.

Purine metabolism
- Allantoin [extracellular space] + H+ [extracellular space] <-> Allantoin [cytosol] + H+ [cytosol]. Allantoin transport in via proton symport, encoded by WP_035924479.1.
- ATP + IDP -> ADP + ITP in the cytosol. Nucleoside diphosphate kinase  ATPIDP (EC 2.7.4.6), encoded by ndk [WP_017834593_1].

Ubiquinone Biosynthesis
- 2-Demethylmenaquinone 8 + S-Adenosyl-L-methionine + H+ -> S-Adenosyl-L-homocysteine + Menaquinol 8 in the cytosol. S-adenosylmethione:2-demthylmenaquinone methyltransferase (menaquinone 8), encoded by E2R59_RS03580 [WP_081615708_1].

Starch metabolism
- 199 H2O + Amylose (n=300 repeat units, alpha-1,4-glc) -> 100 D-Glucose + 100 Maltose in the extracellular space. Amylose hydrolysis by alpha-1,4-amylase, encoded by WP_035926174.1.

beta-Alanine metabolism
- Beta-Alanine + Pyruvate <-> L-Alanine + Malonate semialdehyde in the cytosol. B alanine pyruvate aminotransferase (EC 2.6.1.18), no gene assigned.

ATP-driven transport
- ATP [cytosol] + H2O [cytosol] + L-Arginine [extracellular space] -> ADP [cytosol] + L-Arginine [cytosol] + H+ [cytosol] + Phosphate [cytosol]. L-arginine transport via ABC system (EC 3.6.3.21), encoded by WP_017832451.1 and WP_035924981.1 and WP_035925385.1.

Glycine, serine and threonine metabolism
- Betaine aldehyde + H2O + NAD+ -> Glycine betaine + 2 H+ + NADH in the cytosol. Betaine-aldehyde dehydrogenase (EC 1.2.1.8), encoded by WP_035926973.1.
- Glycine + H+ + Lipoylprotein -> CO2 + S Aminomethyldihydrolipoylprotein in the cytosol. Glycine-cleavage complex (EC 1.4.4.2), encoded by WP_017831733.1.

Alternate Carbon and Nitrogen source, Amines and Polyamines Metabolism
- Betaine aldehyde + H2O + NADP+ -> Glycine betaine + 2 H+ + NADPH in the cytosol. Betaine-aldehyde dehydrogenase (EC 1.2.1.8), encoded by WP_035926973.1.

Aromatic Compound degradation
- NAD+ + Benzyl alcohol <-> H+ + NADH + Benzaldehyde in the cytosol. Benzyl alcohol dehydrogenase (EC 1.1.1.90), encoded by WP_035923501.1 or WP_035923959.1.
- H2O + NAD+ + Benzaldehyde -> 2 H+ + NADH + Benzoate in the cytosol. Benzaldehyde dehydrogenase (EC 1.2.1.29), encoded by WP_017832943.1.

Other Amino Acid Metabolism
- Choline + NAD+ -> Betaine aldehyde + H+ + NADH in the cytosol. Choline dehydrogenase (EC 1.1.1.1), encoded by WP_052132935.1.

Putative Transporters
- Cyanate [extracellular space] + H+ [extracellular space] -> Cyanate [cytosol] + H+ [cytosol]. Cyanate transport via proton symport, encoded by WP_035925538.1.

Pyrimidine metabolism
- CTP + H+ + H2O -> Ammonium + UTP in the cytosol. DCTP deaminase (EC 3.5.4.13), encoded by dcd [WP_017832625_1].
- Cytosine + Alpha-D-Ribose 1-phosphate -> Cytidine + Phosphate in the cytosol. Pyrimidine-nucleoside phosphorylase (cytosine) (EC 2.4.2.2), no gene assigned.

Folate biosynthesis
- Dihydroneopterin -> Glycolaldehyde + 2 Amino 4 hydroxy 6 hydroxymethyl 7 8 dihydropteridine in the cytosol. Dihydroneopterin aldolase, no gene assigned.

UTP/CTP de novo Synthesis
- (S)-Dihydroorotate + Menaquinone 6 <-> Orotate + Menaquinol 6 in the cytosol. DHORD3 (EC 1.3.3.1), encoded by WP_035928440.1.

Phenylacetyl-CoA pathway
- CoA + 2 H2O + 1,2-Dihydroxy-1,2-dihydrophenylacetyl-CoA -> (3S)-3-Hydroxyadipyl-CoA + Acetyl-CoA + H+ + H2 in the cytosol. 1,2-Dihydroxy-1,2-dihydrophenylacetyl-CoA Hydratase/Isomerase/Ketothiolase complex, encoded by WP_035927958.1 and WP_051063744.1 and WP_052132758.1.

Riboflavin metabolism
- GTP + 3 H2O -> Formate + 2 H+ + Diphosphate + 2 5 Diamino 6 hydroxy 4 5 phosphoribosylamino pyrimidine in the cytosol. GTP cyclohydrolase II, encoded by WP_081994143.1 or WP_081994146.1.
- H+ + H2O + 2 5 Diamino 6 hydroxy 4 5 phosphoribosylamino pyrimidine -> 5-Amino-6-(5'-phosphoribosylamino)uracil + Ammonium in the cytosol. Diaminohydroxyphosphoribosylaminopyrimidine deaminase, encoded by WP_035924014.1.

Valine, leucine and isoleucine degradation
- H2O + 2-Methylprop-2-enoyl-CoA -> (S)-3-Hydroxyisobutyryl-CoA in the cytosol. 3-hydroxyacyl-CoA dehydratase (3-hydroxyisobutyryl-CoA) (mitochondria) (EC 4.2.1.17), no gene assigned.

Photosynthesis
- H+ + NADP+ + 2 Reduced ferredoxin <-> NADPH + 2 Oxidized ferredoxin in the cytosol. Ferredoxin---NADP+ reductase (EC 1.18.1.2), no gene assigned.

One carbon pool by folate
- 5,6,7,8-Tetrahydrofolate + S Aminomethyldihydrolipoylprotein -> 5,10-Methylenetetrahydrofolate + Ammonium + Dihydrolipolprotein in the cytosol. Glycine cleavage complex (EC 2.1.2.10), encoded by WP_017833546.1 or WP_035924295.1.

Glucan Metabolism
- 3 H2O + Beta-1,3/1,4-glucan (Barley, n=4, Glc beta1->3,4 Glc) -> 4 D-Glucose in the cytosol. Glucan hydrolysis by beta-1,4- and beta-1,3 glucosidase, encoded by WP_035923415.1.
- 5 H2O + Beta-1,3/1,4-glucan (Barley, n=6, Glc beta1->3,4 Glc) -> 6 D-Glucose in the cytosol. Glucan hydrolysis by beta-1,4- and beta-1,3 glucosidase, encoded by WP_035923415.1.

Glyoxylate Metabolism
- 2 Glyoxylate + H+ -> 2-Hydroxy-3-oxopropanoate + CO2 in the cytosol. Glyoxalate carboligase (EC 4.1.1.47), encoded by WP_035923314.1.
- ATP + (R)-Glycerate -> 3-Phospho-D-glycerate + ADP + H+ in the cytosol. Glycerate kinase (EC 2.7.1.31), encoded by WP_035923316.1.

Glyoxylate and dicarboxylate metabolism
- Glycolate + O2 -> Glyoxylate + Hydrogen peroxide in the cytosol. Glycolate oxidase (EC 1.1.3.15), encoded by WP_035924446.1 or WP_035927752.1.
- Glyoxylate + H2O + NAD+ -> 2 H+ + NADH + Oxalate in the cytosol. Glyoxylate oxidase, encoded by WP_035926457.1.

Glycogen Metabolism
- 1124 H2O + Glycogen (n=1500 repeat units) (glc alpha 1,4/6 glc) -> 750 D-Glucose + 375 Maltose in the extracellular space. Glycogen hydrolysis by samylases, encoded by WP_035926174.1.

Glutathione metabolism
- 2 Reduced glutathione + Hydrogen peroxide -> Oxidized glutathione + 2 H2O in the cytosol. Glutathione peridoxase (EC 1.11.1.9), encoded by WP_035923534.1.

Butanoate metabolism
- CO2 + H2O <-> H+ + Bicarbonate in the cytosol. HCO3 equilibration reaction (EC 4.2.1.1), encoded by WP_035927131.1 or WP_035928590.1 (can also be spontaneous).

Central Metabolism
- Myo-Inositol + NAD+ -> H+ + NADH + 2-Inosose in the cytosol. Inositol 2-dehydrogenase (EC 1.1.1.18), encoded by WP_017832130.1 or WP_017832142.1 or WP_035924462.1.
- Acetoacetate + Succinyl-CoA -> Acetoacetyl-CoA + Succinate in the cytosol. 3-oxoacid CoA-transferase (Succinyl-CoA: acetoacetate) (EC 2.8.3.5), encoded by WP_017833113.1 and WP_035927926.1.

Channel-type facilitator
- Potassium [cytosol] + H+ [extracellular space] -> H+ [cytosol] + Potassium [extracellular space]. Potassium transport out via proton antiport, encoded by WP_017831718.1 or WP_017832622.1 or WP_035928239.1 or WP_035928242.1.
- Nitrite [cytosol] -> Nitrite [extracellular space]. Nitrite transport, extracellular, encoded by WP_035926500.1.

Respiratory chain
- D-Lactate + Menaquinone 6 -> Pyruvate + Menaquinol 6 in the cytosol. LDH D1, encoded by WP_035927752.1.

Laminarine Metabolism
- H2O + Laminaribiose -> 2 D-Glucose in the cytosol. Laminaribiase, encoded by WP_035923415.1.

Inositol phosphate metabolism
- D-Glucose 6-phosphate -> 1D-myo-Inositol 1-phosphate in the cytosol. Myo Inositol 1 phosphate synthase (EC 5.5.1.4), encoded by WP_035924815.1 or WP_035924941.1 or WP_035927942.1.

1 2 Propanediol Catabolism
- CoA + NAD+ + Propanal <-> H+ + NADH + Propanoyl-CoA in the cytosol. Methylmalonate-semialdehyde dehydrogenase (propanol) (EC 1.2.1.87), encoded by WP_035924601.1.

Inositol Metabolism
- CoA + Malonate semialdehyde + NAD+ -> Acetyl-CoA + CO2 + NADH in the cytosol. Methylmalonate-semialdehyde dehydrogenase (malonic semialdehyde) (EC 1.2.1.27), encoded by WP_017832720.1 or WP_035924601.1.

Sugar Metabolism
- Maltoheptaose -> Maltooligosyltrehalose in the cytosol. MOTS, encoded by WP_035924827.1.
- H2O + Maltooligosyltrehalose -> Maltopentaose + Trehalose in the cytosol. MOTH, encoded by WP_035924825.1.

Nicotinate and nicotinamide metabolism
- H+ + Nicotinate + 5-Phospho-alpha-D-ribose 1-diphosphate -> Nicotinate D-ribonucleotide + Diphosphate in the cytosol. NAPRTase (EC 2.4.2.11), encoded by WP_052133056.1.

Other
- H+ + Ammonia <-> Ammonium in the cytosol. Ammomnium proton dissociation, spontaneous (no gene).

Biomass and maintenance functions
- ATP + H2O -> ADP + H+ + Phosphate in the cytosol. Nucleoside-triphosphatase (ATP) (EC 3.6.4.9), encoded by rsgA [WP_017833663_1] or dnaK [WP_031282565_1] or WP_035923914.1.
- ATP + H2O -> ADP + H+ + Phosphate in the cytosol. ATP maintenance requirement (EC 3.6.1.15, 3.6.1.3, 3.6.1.5), spontaneous (no gene).

Photorespiration/Glyoxylate Degredation
- H+ + Oxalate -> CO2 + Formate in the cytosol. Oxalate decarboxylase (EC 4.1.1.2), no gene assigned.

Aromatic Acid Breakdown
- Phenylacetic acid [extracellular space] <-> Phenylacetic acid [periplasm]. Phenylacetic acid transport via outer membrane porin, encoded by WP_052132932.1.

Gluconeogenesis
- H+ + Pyruvate + Lipoamide -> CO2 + S-Acetyldihydrolipoamide in the cytosol. Pyruvate dehydrogenase (lipoamide) (EC 1.2.4.1), encoded by WP_017834840.1 and E2R59_RS02440 [WP_035928182_1].
- CoA + S-Acetyldihydrolipoamide <-> Acetyl-CoA + Dihydrolipoamide in the cytosol. Pyruvate dehydrogenase (dihydrolipoamide) reversible (EC 2.3.1.12), encoded by WP_035928185.1.

Phenylalanine metabolism
- H2 + O2 + Phenylacetyl-CoA -> 1,2-Dihydroxy-1,2-dihydrophenylacetyl-CoA in the cytosol. Phenylacetyl-CoA oxygenase/reductase, encoded by paaD [WP_017833088_1] and WP_017833089.1 and paaB [WP_017833090_1] and paaA [WP_017833091_1] and WP_035927982.1.

Respiration
- ATP + Diphosphate -> ADP + Inorganic triphosphate in the cytosol. Polyphosphate kinase, encoded by WP_035924919.1 or WP_052132802.1.
- ATP + Phosphate -> ADP + Diphosphate in the cytosol. Polyphosphate kinase, encoded by WP_052132802.1.

CoA Biosynthesis
- D-4'-Phosphopantothenate + ATP + L-Cysteine -> N-((R)-4-Phosphopantothenoyl)-L-cysteine + AMP + H+ + Diphosphate in the cytosol. 4'-Phosphopantothenate:L-cysteine ligase (EC 6.3.2.5), encoded by WP_017832310.1.

Raffinose Metabolism
- H2O + Raffinose -> D-Fructose + Melibiose in the cytosol. Raffinose hydrolyzing enzyme (EC 3.2.1.26), encoded by WP_035923524.1 or WP_052132785.1.

Alternate Carbon source
- H2O + Raffinose -> D-Fructose + Melibiose in the periplasm. Raffinose hydrolase (EC 3.2.1.26), encoded by WP_052132785.1.

Fructose and mannose metabolism
- H+ [extracellular space] + L-Rhamnose [extracellular space] -> H+ [cytosol] + L-Rhamnose [cytosol]. L-rhamnose transport via proton symport, encoded by WP_017834026.1.
- NAD+ + D-Sorbitol -> D-Fructose + H+ + NADH in the cytosol. D sorbitol dehydrogenase  D fructose producing (EC 1.1.1.15), encoded by WP_035924596.1.

Nucleotides
- ATP + H+ + Sulfate -> Adenosine 5'-phosphosulfate + Diphosphate in the cytosol. Sulfate adenylyltransferase (EC 2.7.7.4), encoded by WP_017833016.1 and cysD [WP_031282790_1].

Secondary transporters
- H+ [extracellular space] + D-Sorbitol [extracellular space] -> H+ [cytosol] + D-Sorbitol [cytosol]. D sorbitol transport in via proton symport, no gene assigned.

Cofactor Metabolism
- Isochorismate + Succinic semialdehyde -> 2-Succinyl-6-hydroxy-2,4-cyclohexadiene-1-carboxylate + Pyruvate in the cytosol. SHCHCS, encoded by WP_035924987.1.
- Fe2+ + Sirohydrochlorin 2 -> 2 H+ + Siroheme in the cytosol. SHCHF2, encoded by WP_035926510.1.

Oxidoreduction of electron transfer metabolites
- H+ + NADPH + Succinyl-CoA <-> CoA + NADP+ + Succinic semialdehyde in the cytosol. Succinyl-coA reductase (NADPH) (EC 1.2.1.76), encoded by WP_017833068.1.

Cofactor and Prosthetic Group Metabolism
- Hydrogen peroxide + Reduced thioredoxin -> 2 H2O + Oxidized thioredoxin in the cytosol. Hydrogen peroxide reductase (thioredoxin) (EC 1.11.1.16), encoded by (WP_017835063.1 and WP_035928887.1) or (trxA [WP_035924949_1] and WP_035928887.1) or (WP_035928887.1 and WP_035930527.1) or (WP_035928887.1 and WP_035930778.1).

UREA CYCLE
- 2 H+ + H2O + Urea -> CO2 + 2 Ammonium in the cytosol. Urease (EC 3.5.1.5), encoded by (E2R59_RS13460 [WP_017834798_1] and WP_035923284.1 and WP_035923286.1) or (WP_017834795.1 and E2R59_RS13460 [WP_017834798_1] and WP_035923284.1 and WP_035923286.1 and WP_035923288.1 and WP_052132654.1 and WP_052132655.1).

Nucleotides and nucleic acids
- 2 H2O + O2 + Urate -> Allantoin + CO2 + Hydrogen peroxide in the cytosol. Uricase (EC 1.7.3.3), encoded by uraH [WP_017834776_1].